Organism: [Bacillus] enclensis. Proteins placed by automatic annotation (unreviewed entries).

Sub-pathway: (S)-dihydroorotate from bicarbonate
Step 1 of 3: carbamoyl-phosphate synthase (glutamine-hydrolyzing) (EC 6.3.5.5); glutaminase (EC 3.5.1.2). Genes: carA (GA0061094_3103, A0A0V8HGU2), carA (GA0061094_2089, A0A1C4BDH5)
  hydrogencarbonate + L-glutamine + 2 ATP + H2O = carbamoyl phosphate + L-glutamate + 2 ADP + phosphate + 2 H(+) [RHEA:18633]
  L-glutamine + H2O = L-glutamate + NH4(+) [RHEA:15889]
Step 1 of 3: carbamoyl-phosphate synthase (glutamine-hydrolyzing) (EC 6.3.5.5); carbamoyl-phosphate synthase (ammonia) (EC 6.3.4.16). Genes: carB (GA0061094_2090, A0A0V8HIS5)
  hydrogencarbonate + L-glutamine + 2 ATP + H2O = carbamoyl phosphate + L-glutamate + 2 ADP + phosphate + 2 H(+) [RHEA:18633]
  hydrogencarbonate + NH4(+) + 2 ATP = carbamoyl phosphate + 2 ADP + phosphate + 2 H(+) [RHEA:18029]
Step 2 of 3: aspartate carbamoyltransferase (EC 2.1.3.2). Genes: pyrB (GA0061094_2087, A0A0V8HIJ9)
  carbamoyl phosphate + L-aspartate = N-carbamoyl-L-aspartate + phosphate + H(+) [RHEA:20013]
Step 3 of 3: dihydroorotase (EC 3.5.2.3). Genes: pyrC (GA0061094_2088, A0A0V8HIZ0)
  (S)-dihydroorotate + H2O = N-carbamoyl-L-aspartate + H(+) [RHEA:24296]

Sub-pathway: orotate from (S)-dihydroorotate (NAD(+) route)
Step 1 of 1: dihydroorotate dehydrogenase (NAD(+)) (EC 1.3.1.14). Genes: pyrD (GA0061094_2092, A0A0V8HJE6)
  (S)-dihydroorotate + NAD(+) = orotate + NADH + H(+) [RHEA:13513]
  (S)-dihydroorotate + A = orotate + AH2 [RHEA:18073]

Sub-pathway: UMP from orotate
Step 1 of 2: orotate phosphoribosyltransferase (EC 2.4.2.10). Genes: pyrE (GA0061094_2094, A0A0V8HIH2)
  orotidine 5'-phosphate + diphosphate = orotate + 5-phospho-alpha-D-ribose 1-diphosphate [RHEA:10380]
Step 2 of 2: orotidine-5'-phosphate decarboxylase (EC 4.1.1.23). Genes: pyrF (GA0061094_2093, A0A0V8HJ59)
  orotidine 5'-phosphate + H(+) = UMP + CO2 [RHEA:11596]

Not placed at a step:
Other members. Genes: pyrK (GA0061094_2091, A0A0V8HIR8)

Pathway: UMP biosynthesis via de novo pathway (pyrimidine metabolism) in [Bacillus] enclensis.
